Alternate Carbon Metabolism in Azonexus hydrophilus DSM 23864
Subsystem of EMBL GEMs Azonexus hydrophilus DSM 23864, a genome-scale metabolic model of Azonexus hydrophilus DSM 23864. It holds 50 reactions and 51 genes.
The model file names no subsystems; reactions are grouped by the subsystem or pathway that their identifiers have in BiGG, VMH, KEGG or MetaCyc, so a group may be only a fragment of its pathway.

1. 2hh24dd hydratase (2HH24DDH1)
   H2O + 2-Hydroxyhepta-2-4-dienedioate => 2,4-Dihydroxyhept-2-enedioate  (cytosol)
   Genes: WP_081700313.1

2. 2,4-dihydroxyhept-2-ene-1,7-dioic acid aldolase (DHEDAA), EC 4.1.2.52
   2,4-Dihydroxyhept-2-enedioate => Pyruvate + Succinic semialdehyde  (cytosol)

3. Arabinose-5-phosphate isomerase (A5PISO), EC 5.3.1.13
   D-Ribulose 5-phosphate <=> D-Arabinose 5-phosphate  (cytosol)
   Genes: WP_028994412.1 or WP_028995404.1

4. N-acetylmuramate 6-phosphate hydrolase (ACM6PH), EC 4.2.1.126
   N-acetylmuramate 6-phosphate + H2O => N-Acetyl-D-glucosamine 6-phosphate + D-Lactate  (cytosol)

5. Aldehyde dehydrogenase (propanal, NADP) (ALDD3y)
   H2O + Nicotinamide adenine dinucleotide phosphate + Propanal => 2 H+ + Nicotinamide adenine dinucleotide phosphate - reduced + Propionate (n-C3:0)  (cytosol)
   Genes: WP_028996067.1

6. Acetate-CoA ligase (ADP-forming) (ACCOAL), EC 6.2.1.13
   ATP + Coenzyme A + Propionate (n-C3:0) => ADP + Phosphate + Propanoyl-CoA  (cytosol)
   Genes: WP_028994087.1 or WP_028995335.1

7. Pyruvate synthase (POR3b)
   2-Oxobutanoate + Coenzyme A + Ferredoxin (oxidized form 4:2) <=> CO2 + H+ + Propanoyl-CoA + Ferredoxin (reduced form 4:2)  (cytosol)

8. 4-methyl-2-oxopentaoate dehydrogenase (ferredoxin) (VOR1b)
   4-Methyl-2-oxopentanoate + Coenzyme A + Ferredoxin (oxidized form 4:2) <=> CO2 + H+ + Isovaleryl-CoA + Ferredoxin (reduced form 4:2)  (cytosol)

9. 3-methyl-2-oxobutanoate dehydrogenase (ferredoxin) (VOR2b)
   3-Methyl-2-oxobutanoate + Coenzyme A + Ferredoxin (oxidized form 4:2) <=> CO2 + H+ + Isobutyryl-CoA + Ferredoxin (reduced form 4:2)  (cytosol)

10. 3-methyl-2-oxopentanoate dehydrogenase (ferredoxin) (VOR3b)
   (S)-3-Methyl-2-oxopentanoate + Coenzyme A + Ferredoxin (oxidized form 4:2) <=> CO2 + H+ + 2-Methylbutanoyl-CoA + Ferredoxin (reduced form 4:2)  (cytosol)

11. 3-oxoacid CoA-transferase (Succinyl-CoA: 3-methylbutanoate) (OCOAT2r)
   Succinyl-CoA + 3-Methylbutanoic acid <=> Succinate + Isovaleryl-CoA  (cytosol)
   Genes: WP_028994166.1

12. Phosphate acetyltransferase (PTA2), EC 2.3.1.8
   Phosphate + Propanoyl-CoA => Coenzyme A + Propanoyl phosphate  (cytosol)

13. Propionate kinase (PPAKr), EC 2.7.2.15
   ADP + Propanoyl phosphate <=> ATP + Propionate (n-C3:0)  (cytosol)
   Genes: WP_028995893.1

14. L-fucose isomerase (ARABDI), EC 5.3.1.3
   D Arabinose <=> D-Ribulose  (cytosol)
   Genes: WP_028995649.1

15. 3,5-cyclic-nucleotide phosphodiesterase (CDGUNPD)
   H2O + Cyclic diguanosine monophosphate => H+ + 5-Phosphoguanylyl(3->5)guanosine  (cytosol)
   Genes: WP_028993991.1 or WP_028993992.1 or WP_028994129.1 or WP_028994283.1 or WP_028995963.1 or WP_028996199.1 or WP_028996209.1 or WP_051295195.1 or WP_051295309.1 or WP_051295426.1 or WP_051295527.1 or WP_081700140.1 or WP_081700154.1

16. Deoxyribokinase (DRBK), EC 2.7.1.15
   ATP + Deoxyribose => 2-Deoxy-D-ribose 5-phosphate + ADP + H+  (cytosol)

17. Deoxyribose-phosphate aldolase (DRPA), EC 4.1.2.4
   2-Deoxy-D-ribose 5-phosphate => Acetaldehyde + Glyceraldehyde 3-phosphate  (cytosol)

18. Aldehyde dehydrogenase (acetaldehyde, NAD) (ALDD2x), EC 1.2.1.5
   Acetaldehyde + H2O + Nicotinamide adenine dinucleotide => Acetate + 2 H+ + Nicotinamide adenine dinucleotide - reduced  (cytosol)
   Genes: WP_028994385.1 or WP_028996067.1

19. Aldehyde dehydrogenase (acetaldehyde, NADP) (ALDD2y), EC 1.2.1.5
   Acetaldehyde + H2O + Nicotinamide adenine dinucleotide phosphate => Acetate + 2 H+ + Nicotinamide adenine dinucleotide phosphate - reduced  (cytosol)
   Genes: WP_028996067.1

20. Fatty acid oxidation (Butanoyl-CoA ) (FAO4)
   Butanoyl-CoA + Flavin adenine dinucleotide oxidized + H2O + Nicotinamide adenine dinucleotide => Acetoacetyl-CoA + Flavin adenine dinucleotide reduced + H+ + Nicotinamide adenine dinucleotide - reduced  (cytosol)

21. Glycerol-3-phosphate dehydrogenase (NADP) (G3PD2), EC 1.1.1.94
   Glycerol 3-phosphate + Nicotinamide adenine dinucleotide phosphate <=> Dihydroxyacetone phosphate + H+ + Nicotinamide adenine dinucleotide phosphate - reduced  (cytosol)
   Genes: WP_028994921.1

22. Hydroxypyruvate isomerase (HPYRI), EC 5.3.1.22
   Hydroxypyruvate <=> 2-Hydroxy-3-oxopropanoate  (cytosol)
   Genes: WP_028996225.1

23. Tartronate semialdehyde reductase (TRSARr), EC 1.1.1.60
   2-Hydroxy-3-oxopropanoate + H+ + Nicotinamide adenine dinucleotide - reduced <=> (R)-Glycerate + Nicotinamide adenine dinucleotide  (cytosol)
   Genes: WP_028993549.1 or WP_028993550.1

24. Hydroxypyruvate reductase (NADH) (HPYRRx), EC 1.1.1.81
   H+ + Hydroxypyruvate + Nicotinamide adenine dinucleotide - reduced => (R)-Glycerate + Nicotinamide adenine dinucleotide  (cytosol)
   Genes: WP_028995101.1

25. Lactaldehyde dehydrogenase (LCADi), EC 1.2.1.22
   H2O + L-Lactaldehyde + Nicotinamide adenine dinucleotide => 2 H+ + L-Lactate + Nicotinamide adenine dinucleotide - reduced  (cytosol)
   Genes: WP_028995102.1 or WP_028996067.1

26. Lacaldehyde reductase (S-propane-1,2-diol forming) (LCARS), EC 1.1.1.77
   H+ + L-Lactaldehyde + Nicotinamide adenine dinucleotide - reduced <=> (S)-Propane-1,2-diol + Nicotinamide adenine dinucleotide  (cytosol)

27. 2-methylcitrate dehydratase (MCITD), EC 4.2.1.79
   2-Methylcitrate => Cis-2-Methylaconitate + H2O  (cytosol)

28. 2-methylisocitrate dehydratase (MICITDr), EC 4.2.1.99
   Cis-2-Methylaconitate + H2O <=> Methylisocitrate  (cytosol)
   Genes: WP_028995836.1

29. Methylmalonyl-CoA mutase (MMM)
   Succinyl-CoA => (S)-Methylmalonyl-CoA  (cytosol)
   Genes: WP_028993732.1

30. Methylmalonyl-CoA decarboxylase (MMCD), EC 4.1.1.9
   H+ + (S)-Methylmalonyl-CoA => CO2 + Propanoyl-CoA  (cytosol)
   Genes: WP_028996010.1

31. Methylmalonyl-CoA epimerase (MME), EC 5.1.99.1
   (R)-Methylmalonyl-CoA <=> (S)-Methylmalonyl-CoA  (cytosol)
   Genes: WP_028994149.1

32. Methylmalonyl-CoA mutase (MMM2), EC 5.4.99.2
   Succinyl-CoA => (R)-Methylmalonyl-CoA  (cytosol)
   Genes: WP_028993732.1

33. Phenylacetate-CoA ligase (PACCOAL), EC 6.2.1.30
   ATP + Coenzyme A + Phenylacetic acid => AMP + Phenylacetyl-CoA + Diphosphate  (cytosol)
   Genes: WP_028994381.1 or WP_028995428.1

34. Ring 1,2-phenylacetyl-CoA epoxidase (NADPH) (PACCOAE)
   H+ + Nicotinamide adenine dinucleotide phosphate - reduced + O2 + Phenylacetyl-CoA => H2O + Nicotinamide adenine dinucleotide phosphate + Ring 1,2-epoxyphenylacetyl-CoA  (cytosol)

35. Ring 1,2-epoxyphenylacetyl-CoA isomerase (oxepin-CoA forming) (REPHACCOAI)
   Ring 1,2-epoxyphenylacetyl-CoA <=> 2-oxepin-2(3H)-ylideneacetyl-CoA  (cytosol)
   Genes: WP_028994384.1

36. Oxepin-CoA hydrolase/ 3-oxo-5,6-dehydrosuberyl-CoA semialdehyde dehydrogenase (NADP+) (OXCOAHDH)
   2-oxepin-2(3H)-ylideneacetyl-CoA + 2 H2O + Nicotinamide adenine dinucleotide phosphate => 3-oxo-5,6-dehydrosuberyl-CoA + 2 H+ + Nicotinamide adenine dinucleotide phosphate - reduced  (cytosol)
   Genes: WP_028994365.1

37. 3-oxo-5,6-dehydrosuberyl-CoA thiolase (OXDHCOAT), EC 2.3.1.223
   3-oxo-5,6-dehydrosuberyl-CoA + Coenzyme A => 2,3-dehydroadipyl-CoA + Acetyl-CoA  (cytosol)
   Genes: WP_028994380.1 and WP_028994384.1

38. 2,3-dehydroadipyl-CoA hydratase (DHACOAH), EC 4.2.1.17
   2,3-dehydroadipyl-CoA + H2O <=> (3S)-3-Hydroxyadipyl-CoA  (cytosol)
   Genes: WP_028994883.1 or WP_043421631.1

39. 3-hydroxyadipyl-CoA dehydrogenase (NAD+) (HADPCOADH3), EC 1.1.1.35
   (3S)-3-Hydroxyadipyl-CoA + Nicotinamide adenine dinucleotide <=> H+ + Nicotinamide adenine dinucleotide - reduced + 3-Oxoadipyl-CoA  (cytosol)

40. Phosphoglycolate phosphatase (PGLYCP), EC 3.1.3.18
   2-Phosphoglycolate + H2O => Glycolate + Phosphate  (cytosol)
   Genes: WP_028993959.1 or WP_028995217.1 or WP_051295422.1

41. Glycolate oxidase (GLYCTO2)
   Glycolate + Ubiquinone-8 => Glyoxylate + Ubiquinol-8  (cytosol)
   Genes: (WP_028996222.1 and WP_028996223.1) or (WP_028996221.1 and WP_028996222.1 and WP_028996223.1)

42. Glycolate oxidase (GLYCTO3)
   Glycolate + Menaquinone 8 => Glyoxylate + Menaquinol 8  (cytosol)
   Genes: (WP_028996222.1 and WP_028996223.1) or (WP_028996221.1 and WP_028996222.1 and WP_028996223.1)

43. Glycolate oxidase (GLYCTO4)
   2-Demethylmenaquinone 8 + Glycolate => 2-Demethylmenaquinol 8 + Glyoxylate  (cytosol)
   Genes: (WP_028996222.1 and WP_028996223.1) or (WP_028996221.1 and WP_028996222.1 and WP_028996223.1)

44. Phosphoglucomutase (PGMT), EC 5.4.2.5
   D-Glucose 1-phosphate <=> D-Glucose 6-phosphate  (cytosol)

45. Phosphomannomutase (PMANM), EC 5.4.2.8
   D-Mannose 1-phosphate <=> D-Mannose 6-phosphate  (cytosol)
   Genes: WP_028996208.1

46. UDPglucose 4-epimerase (UDPG4E), EC 5.1.3.2
   UDPglucose <=> UDPgalactose  (cytosol)
   Genes: WP_028995071.1 or WP_028995080.1

47. Xylose isomerase (XYLI2), EC 5.3.1.5
   D-Glucose <=> D-Fructose  (cytosol)

48. Hexokinase (D-fructose:ATP) (HEX7), EC 2.7.1.4
   ATP + D-Fructose => ADP + D-Fructose 6-phosphate + H+  (cytosol)
   Genes: WP_028993939.1

49. Formyl-CoA Transferase (FORCT), EC 2.8.3.16
   Formyl-CoA + Oxalate <=> Formate + Oxalyl-CoA  (cytosol)
   Genes: WP_051295312.1

50. Oxalyl-CoA decarboxylase (OXCDC), EC 4.1.1.8
   H+ + Oxalyl-CoA => CO2 + Formyl-CoA  (cytosol)